# Viral life cycle - HIV-1 - Pseudomonas monsensis
KEGG pathway pmoe03250
Organism: Pseudomonas monsensis (Prokaryotes > Bacteria > other Gammaproteobacteria > Pseudomonas)
Genes are placed on KEGG's reference pathway by orthology. The organism may not use every step.
Class: Genetic Information Processing > Information processing in viruses

## Genes
  HV782_008120: peptidylprolyl isomerase [K03767; EC 5.2.1.8]
